Lipoic acid metabolism - Vibrio lentus
KEGG pathway vle00785
Organism: Vibrio lentus (Prokaryotes > Bacteria > other Gammaproteobacteria > Vibrio)
The steps and any description are KEGG's general ones. This genome's genes are matched to them by orthology.
Class: Metabolism > Metabolism of cofactors and vitamins

[Pyruvate oxidation, pyruvate => acetyl-CoA (module M00307, complete in this genome)]
Step 1: Pyruvate + Thiamin diphosphate => 2-(alpha-Hydroxyethyl)thiamine diphosphate. Pyruvate + Thiamin diphosphate <=> 2-(alpha-Hydroxyethyl)thiamine diphosphate + CO2 (R00014, EC 1.2.4.1). Catalysed by pyruvate dehydrogenase E1 component: aceE (ISX51_04090).
Step 2: 2-(alpha-Hydroxyethyl)thiamine diphosphate + Enzyme N6-(lipoyl)lysine <=> [Dihydrolipoyllysine-residue acetyltransferase] S-acetyldihydrolipoyllysine + Thiamin diphosphate (R03270, EC 1.2.4.1). Catalysed by pyruvate dehydrogenase E1 component: aceE.
Step 3: [Dihydrolipoyllysine-residue acetyltransferase] S-acetyldihydrolipoyllysine => Acetyl-CoA + Enzyme N6-(dihydrolipoyl)lysine. Acetyl-CoA + Enzyme N6-(dihydrolipoyl)lysine <=> CoA + [Dihydrolipoyllysine-residue acetyltransferase] S-acetyldihydrolipoyllysine (R02569, EC 2.3.1.12). Catalysed by pyruvate dehydrogenase E2 component (dihydrolipoyllysine-residue acetyltransferase): aceF (ISX51_04095).
Alternative to steps 1-3: Pyruvate => Acetyl-CoA. Pyruvate + CoA + NAD+ <=> Acetyl-CoA + CO2 + NADH + H+ (R00209, EC 1.2.1.104). Catalysed by pyruvate dehydrogenase E1 component: aceE; dihydrolipoyl dehydrogenase: ISX51_02645, lpdA (ISX51_04100); pyruvate dehydrogenase E2 component (dihydrolipoyllysine-residue acetyltransferase): aceF.
Step 4: Enzyme N6-(dihydrolipoyl)lysine <=> Enzyme N6-(lipoyl)lysine. Enzyme N6-(dihydrolipoyl)lysine + NAD+ <=> Enzyme N6-(lipoyl)lysine + NADH + H+ (R07618, EC 1.8.1.4). Catalysed by dihydrolipoyl dehydrogenase: ISX51_02645, lpdA.

[Lipoic acid biosynthesis, plants and bacteria, octanoyl-ACP => dihydrolipoyl-E2/H (module M00881, complete in this genome)]
Step 1: Octanoyl-[acp] => [Lipoyl-carrier protein E2]-N6-octanoyl-L-lysine. Octanoyl-[acp] + Lipoyl-carrier protein E2 <=> [Lipoyl-carrier protein E2]-N6-octanoyl-L-lysine + Acyl-carrier protein (R12427, EC 2.3.1.181). Catalysed by lipoyl(octanoyl) transferase: lipB (ISX51_10570).
Step 2: [Lipoyl-carrier protein E2]-N6-octanoyl-L-lysine => Enzyme N6-(dihydrolipoyl)lysine. [Lipoyl-carrier protein E2]-N6-octanoyl-L-lysine + [Fe-S] cluster scaffold protein carrying a [4Fe-4S]2+ cluster + 2 S-Adenosyl-L-methionine + 2 Reduced [2Fe-2S] ferredoxin + 8 H+ <=> Enzyme N6-(dihydrolipoyl)lysine + [Fe-S] cluster scaffold protein + 2 Hydrogen sulfide + 4 Fe2+ + 2 L-Methionine + 2 5'-Deoxyadenosine + 2 Oxidized [2Fe-2S] ferredoxin (R12423, EC 2.8.1.8). Catalysed by lipoyl synthase: lipA (ISX51_10565).
Step 3: From the substrate of step 1: Octanoyl-[acp] => [Glycine cleavage system H]-N6-octanoyl-L-lysine. Octanoyl-[acp] + Glycine cleavage system H <=> [Glycine cleavage system H]-N6-octanoyl-L-lysine + Acyl-carrier protein (R12428, EC 2.3.1.181). Catalysed by lipoyl(octanoyl) transferase: lipB.
Step 4: [Glycine cleavage system H]-N6-octanoyl-L-lysine => Dihydrolipoylprotein. [Glycine cleavage system H]-N6-octanoyl-L-lysine + [Fe-S] cluster scaffold protein carrying a [4Fe-4S]2+ cluster + 2 S-Adenosyl-L-methionine + 2 Reduced [2Fe-2S] ferredoxin + 8 H+ <=> Dihydrolipoylprotein + [Fe-S] cluster scaffold protein + 2 Hydrogen sulfide + 4 Fe2+ + 2 L-Methionine + 2 5'-Deoxyadenosine + 2 Oxidized [2Fe-2S] ferredoxin (R12424, EC 2.8.1.8). Catalysed by lipoyl synthase: lipA.

[Glycine cleavage system (module M00621, complete in this genome)]
Step 1: Glycine + Lipoylprotein <=> [Protein]-S8-aminomethyldihydrolipoyllysine + CO2 (R03425, EC 1.4.4.2). Catalysed by glycine cleavage system P protein (glycine dehydrogenase): gcvP (ISX51_19330).
Step 2: [Protein]-S8-aminomethyldihydrolipoyllysine + Tetrahydrofolate <=> Dihydrolipoylprotein + 5,10-Methylenetetrahydrofolate + Ammonia (R04125, EC 2.1.2.10). Catalysed by glycine cleavage system T protein (aminomethyltransferase): gcvT (ISX51_19310).
Step 3: Dihydrolipoylprotein <=> Lipoylprotein. Dihydrolipoylprotein + NAD+ <=> Lipoylprotein + NADH + H+ (R03815, EC 1.8.1.4). Catalysed by dihydrolipoyl dehydrogenase: ISX51_02645, lpdA.
Step 4: From the substrate of step 2: Glycine + Tetrahydrofolate => Ammonia + 5,10-Methylenetetrahydrofolate. Glycine + Tetrahydrofolate + NAD+ <=> 5,10-Methylenetetrahydrofolate + Ammonia + CO2 + NADH + H+ (R01221, EC 1.4.1.27). Catalysed by glycine cleavage system P protein (glycine dehydrogenase): gcvP; dihydrolipoyl dehydrogenase: ISX51_02645, lpdA; glycine cleavage system T protein (aminomethyltransferase): gcvT; glycine cleavage system H protein: gcvH (ISX51_19325).

[Further reactions]
2-Oxoglutarate + Thiamin diphosphate => 3-Carboxy-1-hydroxypropyl-ThPP. 2-Oxoglutarate + Thiamin diphosphate <=> 3-Carboxy-1-hydroxypropyl-ThPP + CO2 (R00621, EC 1.2.4.2). Catalysed by 2-oxoglutarate dehydrogenase E1 component: sucA (ISX51_05685).
3-Carboxy-1-hydroxypropyl-ThPP + Enzyme N6-(lipoyl)lysine <=> [Dihydrolipoyllysine-residue succinyltransferase] S-succinyldihydrolipoyllysine + Thiamin diphosphate (R03316, EC 1.2.4.2). Catalysed by 2-oxoglutarate dehydrogenase E1 component: sucA.
[Dihydrolipoyllysine-residue succinyltransferase] S-glutaryldihydrolipoyllysine => Enzyme N6-(dihydrolipoyl)lysine + Glutaryl-CoA. Glutaryl-CoA + Enzyme N6-(dihydrolipoyl)lysine <=> CoA + [Dihydrolipoyllysine-residue succinyltransferase] S-glutaryldihydrolipoyllysine (R02571, EC 2.3.1.61). Catalysed by 2-oxoglutarate dehydrogenase E2 component (dihydrolipoamide succinyltransferase): odhB (ISX51_05690).
[Dihydrolipoyllysine-residue succinyltransferase] S-succinyldihydrolipoyllysine => Succinyl-CoA + Enzyme N6-(dihydrolipoyl)lysine. Succinyl-CoA + Enzyme N6-(dihydrolipoyl)lysine <=> CoA + [Dihydrolipoyllysine-residue succinyltransferase] S-succinyldihydrolipoyllysine (R02570, EC 2.3.1.61). Catalysed by 2-oxoglutarate dehydrogenase E2 component (dihydrolipoamide succinyltransferase): odhB.

[Modules complete in this genome]
Glycine cleavage system (M00621)
Pyruvate oxidation, pyruvate => acetyl-CoA (M00307)
Lipoic acid biosynthesis, plants and bacteria, octanoyl-ACP => dihydrolipoyl-E2/H (M00881)
